Isopentenyl diphosphate biosynthesis via DXP pathway in Ruminococcus champanellensis 18P13 = JCM 17042

Class: Isoprenoid biosynthesis. Proteins placed by automatic annotation (unreviewed entries).

Sub-pathway: isopentenyl diphosphate from 1-deoxy-D-xylulose 5-phosphate
Step 1 of 6: 1-deoxy-D-xylulose-5-phosphate reductoisomerase (EC 1.1.1.267). Genes: dxr (RUM_19630, D4LEF4)
  2-C-methyl-D-erythritol 4-phosphate + NADP(+) = 1-deoxy-D-xylulose 5-phosphate + NADPH + H(+) [RHEA:13717]
Step 2 of 6: 2-C-methyl-D-erythritol 4-phosphate cytidylyltransferase (EC 2.7.7.60). Genes: ispD (RUM_14430, D4LD53)
  2-C-methyl-D-erythritol 4-phosphate + CTP + H(+) = 4-CDP-2-C-methyl-D-erythritol + diphosphate [RHEA:13429]
Step 3 of 6: 4-(cytidine 5'-diphospho)-2-C-methyl-D-erythritol kinase (EC 2.7.1.148). Genes: ispE (RUM_06160, D4LB38)
  4-CDP-2-C-methyl-D-erythritol + ATP = 4-CDP-2-C-methyl-D-erythritol 2-phosphate + ADP + H(+) [RHEA:18437]
Step 4 of 6: 2-C-methyl-D-erythritol 2,4-cyclodiphosphate synthase (EC 4.6.1.12). Genes: ispF (RUM_14440, D4LD54)
  4-CDP-2-C-methyl-D-erythritol 2-phosphate = 2-C-methyl-D-erythritol 2,4-cyclic diphosphate + CMP [RHEA:23864]
Step 6 of 6: 4-hydroxy-3-methylbut-2-enyl diphosphate reductase (EC 1.17.7.4). Genes: ispH (RUM_22110, D4LF27)
  isopentenyl diphosphate + 2 oxidized [2Fe-2S]-[ferredoxin] + H2O = (2E)-4-hydroxy-3-methylbut-2-enyl diphosphate + 2 reduced [2Fe-2S]-[ferredoxin] + 2 H(+) [RHEA:24488]
  dimethylallyl diphosphate + 2 oxidized [2Fe-2S]-[ferredoxin] + H2O = (2E)-4-hydroxy-3-methylbut-2-enyl diphosphate + 2 reduced [2Fe-2S]-[ferredoxin] + 2 H(+) [RHEA:24825]
